A0A8I6A8S4
Organism: Rattus norvegicus (translated from human by orthology)
Identifier: A0A8I6A8S4

Regulation collected from pathway and interaction resources:
Signalling regulators without a cited paper, each acts on A0A8I6A8S4: A0A8I5ZZE2, Rpsa [Ramilowski2015]